Cell cycle > cytokinesis > cell-plate formation
Ostreococcus lucimarinus, MapMan bin assignment (Mercator4 X4, Ensembl Plants 39)

Identifier: 13.4.2
Parent bin: Cell cycle > cytokinesis
Child terms with annotated genes: Cell cycle > cytokinesis > cell-plate formation > alpha-Aurora kinase (1); Cell cycle > cytokinesis > cell-plate formation > SNARE cell-plate vesicle fusion complex (2); Cell cycle > cytokinesis > cell-plate formation > KEULE cell-plate-SNARE assembly protein (1)

Cell cycle > cytokinesis > cell-plate formation > alpha-Aurora kinase (1):
OSTLU_50582

Cell cycle > cytokinesis > cell-plate formation > SNARE cell-plate vesicle fusion complex (2):
- OSTLU_32248 (hypothetical protein)
- OSTLU_45798 (hypothetical protein)

Cell cycle > cytokinesis > cell-plate formation > KEULE cell-plate-SNARE assembly protein (1):
- OSTLU_51437 (hypothetical protein)
